N(7)-methylguanine-tRNA biosynthesis in Akanthomyces lecanii

Class: tRNA modification. Proteins placed by automatic annotation (unreviewed entries).

Other members. Genes: LLEC1_00430 (A0A179II31)
